Apoptosis

Organism: Xenopus tropicalis
Source: Reactome R-XTR-109581; GO: apoptotic process (GO:0006915)

Inferred computationally, by protein orthology, from the curated human pathway; names of forms and residue numbers follow that pathway's proteins.

Evidence (PubMed): 14634621, 12505355, 4561027, 14561771, 12209154, 15218528, 12189384

Parent pathway: Programmed Cell Death
Contains the pathways:
- Regulation of Apoptosis
- Apoptotic execution phase
- Caspase activation via extrinsic apoptotic signalling pathway
- Intrinsic Pathway for Apoptosis

Genes (sub-pathways included) (55): add1, apaf1, apc, apip, aven, bad, bcl2, bcl2l1, bid, birc2, casp3.2, casp6, casp7, casp9, cdh3, ctnnb1, ctsg, cycs, dcc, dffa, dffb, diablo, dsg1, fnta, gas2, gsdme, hmgb1, hmgb2, kpna1, kpnb1, lmna, lmnb1, mapk1, nmt1, ocln, oma1, opa1, ppp3cc, ppp3r1, prkcd, rock1, satb1, septin4, sh3glb2, sptan1, stk24, stk26, tjp2, vim, ywhab, ywhae, ywhag, ywhah, ywhaq, ywhaz